Pathway: Amino sugar and nucleotide sugar metabolism - Capnocytophaga sputigena
KEGG pathway cspu00520
Organism: Capnocytophaga sputigena (Prokaryotes > Bacteria > Bacteroidota > Capnocytophaga)
Projected from a reference pathway through KEGG orthologs, so not all of it need apply to this organism.
Class: Metabolism > Carbohydrate metabolism

GDP-Man biosynthesis, Fru-6P => GDP-Man (module M01000, complete in this genome)
(1) D-Fructose 6-phosphate <=> D-Mannose 6-phosphate. D-Mannose 6-phosphate <=> D-Fructose 6-phosphate (R00772, EC 5.3.1.8). Catalysed by mannose-6-phosphate isomerase: CGC55_04910.
(2) D-Mannose 6-phosphate <=> D-Mannose 1-phosphate (R01818, EC 5.4.2.8). Catalysed by phosphomannomutase: glmM (CGC55_04595).
(3) D-Mannose 1-phosphate <=> GDP-mannose. GTP + D-Mannose 1-phosphate <=> Diphosphate + GDP-mannose (R00885, EC 2.7.7.13). Catalysed by mannose-1-phosphate guanylyltransferase: CGC55_01950.

UDP-Gal biosynthesis, Gal => UDP-Gal (module M00554, complete in this genome)
(1) alpha-D-Galactose => alpha-D-Galactose 1-phosphate. ATP + alpha-D-Galactose <=> ADP + alpha-D-Galactose 1-phosphate (R01092, EC 2.7.1.6). Catalysed by galactokinase: CGC55_13205.
(2) alpha-D-Galactose 1-phosphate <=> UDP-alpha-D-galactose. UDP-glucose + alpha-D-Galactose 1-phosphate <=> D-Glucose 1-phosphate + UDP-alpha-D-galactose (R00955, EC 2.7.7.12). Catalysed by UDPglucose--hexose-1-phosphate uridylyltransferase: CGC55_13195.

UDP-MurNAc biosynthesis, Fru-6P => UDP-MurNAc (module M00995, partly present)
(1) D-Fructose 6-phosphate => D-Glucosamine 6-phosphate. L-Glutamine + D-Fructose 6-phosphate <=> L-Glutamate + D-Glucosamine 6-phosphate (R00768, EC 2.6.1.16). Catalysed by glutamine---fructose-6-phosphate transaminase (isomerizing): glmS (CGC55_04310).
(2) D-Glucosamine 6-phosphate <=> alpha-D-Glucosamine 1-phosphate. Reaction R02060. No gene is listed for this step.
(3) alpha-D-Glucosamine 1-phosphate => N-Acetyl-alpha-D-glucosamine 1-phosphate. Reaction R05332. No gene is listed for this step.
(4) N-Acetyl-alpha-D-glucosamine 1-phosphate => UDP-N-acetyl-alpha-D-glucosamine. Reaction R00416. No gene is listed for this step.
(5) UDP-N-acetyl-alpha-D-glucosamine => UDP-N-acetyl-3-(1-carboxyvinyl)-D-glucosamine. Phosphoenolpyruvate + UDP-N-acetyl-alpha-D-glucosamine <=> UDP-N-acetyl-3-(1-carboxyvinyl)-D-glucosamine + Orthophosphate (R00660, EC 2.5.1.7). Catalysed by UDP-N-acetylglucosamine 1-carboxyvinyltransferase: murA (CGC55_02870).
(6) UDP-N-acetyl-3-(1-carboxyvinyl)-D-glucosamine => UDP-N-acetylmuramate. UDP-N-acetylmuramate + NAD+ <=> UDP-N-acetyl-3-(1-carboxyvinyl)-D-glucosamine + NADH + H+ (R03191, EC 1.3.1.98). Catalysed by UDP-N-acetylmuramate dehydrogenase: CGC55_02020. Alternatively: UDP-N-acetylmuramate + NADP+ <=> UDP-N-acetyl-3-(1-carboxyvinyl)-D-glucosamine + NADPH + H+ (R03192, EC 1.3.1.98). Catalysed by UDP-N-acetylmuramate dehydrogenase: CGC55_02020.

Further reactions
* alpha-D-Glucose 6-phosphate <=> D-Glucose 1-phosphate. D-Glucose 1-phosphate <=> alpha-D-Glucose 6-phosphate (R00959, EC 5.4.2.2). Catalysed by phosphoglucomutase: CGC55_13505.
* UDP-glucose => UDP-glucuronate. UDP-glucose + H2O + 2 NAD+ <=> UDP-glucuronate + 2 NADH + 2 H+ (R00286, EC 1.1.1.22). Catalysed by UDPglucose 6-dehydrogenase: CGC55_10375.
* UDP-glucose <=> UDP-alpha-D-galactose (R00291, EC 5.1.3.2). Catalysed by UDP-glucose 4-epimerase: galE (CGC55_07320), CGC55_10370.
* D-Glucosamine 6-phosphate => D-Fructose 6-phosphate. D-Glucosamine 6-phosphate + H2O <=> D-Fructose 6-phosphate + Ammonia (R00765, EC 3.5.99.6). Catalysed by glucosamine-6-phosphate deaminase: nagB (CGC55_06210).
* N-Acetyl-D-glucosamine <=> N-Acetyl-D-mannosamine (R01207, EC 5.1.3.8). Catalysed by N-acylglucosamine 2-epimerase: CGC55_13475.
* Chitobiose => N-Acetyl-D-glucosamine. Chitobiose + H2O <=> 2 N-Acetyl-D-glucosamine (R00022, EC 3.2.1.52). Catalysed by beta-N-acetylhexosaminidase: CGC55_05845; hexosaminidase: CGC55_02150, CGC55_04850, CGC55_04020, CGC55_10695.
* alpha-D-Glucose 6-phosphate <=> beta-D-Fructose 6-phosphate (R02740, EC 5.3.1.9). Catalysed by glucose-6-phosphate isomerase: CGC55_06460.
* alpha-D-Glucose 6-phosphate <=> D-Fructose 6-phosphate (R13199, EC 5.3.1.9). Catalysed by glucose-6-phosphate isomerase: CGC55_06460.
* D-Glucose 1-phosphate <=> CDP-glucose. CTP + D-Glucose 1-phosphate <=> Diphosphate + CDP-glucose (R00956, EC 2.7.7.33). Catalysed by glucose-1-phosphate cytidylyltransferase: rfbF (CGC55_10360).
* GDP-L-fucose <=> GDP-4-dehydro-6-deoxy-D-mannose. GDP-L-fucose + NADP+ <=> GDP-4-dehydro-6-deoxy-D-mannose + NADPH + H+ (R05692, EC 1.1.1.271). Catalysed by GDP-L-fucose synthase: CGC55_10255.
* D-Fructose => D-Fructose 6-phosphate. ATP + D-Fructose <=> ADP + D-Fructose 6-phosphate (R00760, EC 2.7.1.4). Catalysed by fructokinase: CGC55_05165.

Other genes on the map
* CGC55_13490: N-acetylneuraminate lyase [K01639; EC 4.1.3.3]
* CGC55_06735: DegT/DnrJ/EryC1/StrS family aminotransferase [K13017; EC 2.6.1.98]
* CGC55_10725: nucleotide sugar dehydrogenase [K02474; EC 1.1.1.136, 1.1.1.-]
* gmd (CGC55_10260): GDP-mannose 4,6-dehydratase [K01711; EC 4.2.1.47]
* rfbG (CGC55_10355): CDP-glucose 4,6-dehydratase [K01709; EC 4.2.1.45]
* CGC55_10350: lipopolysaccharide biosynthesis protein RfbH [K12452; EC 1.17.1.1]
* CGC55_10365: CDP-6-deoxy-L-threo-D-glycero-4-hexulose-3-dehydrase reductase [K00523; EC 1.17.1.1]

Compounds on the reference map, across all species
UDP-glucose; D-Glucose; UDP-N-acetyl-alpha-D-glucosamine; UDP-alpha-D-galactose; D-Fructose 6-phosphate; D-Fructose; GDP-mannose; D-Glucose 1-phosphate; CMP-N-acetylneuraminate; N-Acetyl-D-glucosamine; D-Mannose; UDP-glucuronate; D-Xylose; UDP-D-xylose; D-Glucuronate; UDP-N-acetyl-D-galactosamine; D-Arabinose; L-Arabinose; alpha-D-Glucose; N-Acetylneuraminate; D-Mannose 6-phosphate; GDP-L-fucose; D-Glucosamine; D-Galacturonate; D-Glucosamine 6-phosphate; N-Acetyl-D-glucosamine 6-phosphate; GDP-glucose; alpha-D-Galactose 1-phosphate; Chitin; ADP-glucose; CDP-glucose; UDP-D-galacturonate; D-Mannose 1-phosphate; N-Acetyl-D-mannosamine; alpha-D-Glucose 6-phosphate; Pectin; Chitosan; UDP-L-arabinose; GDP-D-mannuronate; alpha-D-Galactose; Ferricytochrome b5; Ferrocytochrome b5; L-Fucose; UDP-N-acetylmuramate; N-Acetyl-D-galactosamine; UDP-N-acetyl-D-mannosamine; CDP-4-dehydro-6-deoxy-D-glucose; GDP-4-dehydro-6-deoxy-D-mannose; UDP-apiose; Chitobiose; CDP-abequose; UDP-L-rhamnose; GDP-L-galactose; 1,4-beta-D-Xylan; Arabinan; N-Acetylmuramate; GDP-6-deoxy-D-talose; L-Fucose 1-phosphate; GDP-6-deoxy-D-mannose; N-Glycoloyl-neuraminate; CDP-3,6-dideoxy-D-glucose; CDP-3,6-dideoxy-D-mannose; CMP-N-glycoloylneuraminate; UDP-alpha-D-galactofuranose; beta-L-Arabinose 1-phosphate; 1-Phospho-alpha-D-galacturonate; UDP-4-dehydro-6-deoxy-D-glucose; N-Acetyl-D-mannosamine 6-phosphate; CDP-4-dehydro-3,6-dideoxy-D-glucose; N-Acetyl-alpha-D-glucosamine 1-phosphate; UDP-N-acetyl-2-amino-2-deoxy-D-glucuronate; UDP-2-acetamido-4-dehydro-2,6-dideoxyglucose; UDP-2-acetamido-4-amino-2,4,6-trideoxy-alpha-D-glucose; UDP-N-acetyl-3-(1-carboxyvinyl)-D-glucosamine; D-Glucuronate 1-phosphate; D-Glucosaminide; alpha-D-Glucosamine 1-phosphate; UDP-N-acetyl-D-mannosaminouronate; N-Acetylneuraminate 9-phosphate; D-Galactosamine 6-phosphate; UDP-6-sulfoquinovose; UDP-N-acetyl-D-galactosaminuronic acid; GDP-L-gulose; UDP-L-Ara4N; UDP-L-Ara4FN; UDP-L-Ara4O; Undecaprenyl phosphate alpha-L-Ara4FN; Undecaprenyl phosphate alpha-L-Ara4N; alpha-D-Arabinopyranose 1-phosphate; N-Acetylmuramic acid 6-phosphate; GDP-D-arabinopyranose; CDP-4-dehydro-3,6-dideoxy-D-glucose epimer; CDP-ascarylose; UDP-4-keto-rhamnose; N-Acetyl-alpha-D-galactosamine 1-phosphate; UDP-L-arabinofuranose; UDP-2,3-diacetamido-2,3-dideoxy-alpha-D-glucuronate; UDP-2,3-diacetamido-2,3-dideoxy-alpha-D-mannuronate; 1,6-Anhydro-N-acetyl-beta-muramate; UDP-2-acetamido-2,6-dideoxy-beta-L-arabino-hexos-4-ulose; UDP-4-amino-4,6-dideoxy-N-acetyl-beta-L-altrosamine; UDP-2,4-bis(acetamido)-2,4,6-trideoxy-beta-L-altropyranose; 2,4-Bis(acetamido)-2,4,6-trideoxy-beta-L-altropyranose; Pseudaminic acid; CMP-pseudaminic acid; UDP-N,N'-diacetylbacillosamine; UDP-2-acetamido-3-amino-2,3-dideoxy-alpha-D-glucuronate; UDP-2-acetamido-2-deoxy-alpha-D-ribo-hex-3-uluronate; N,N'-Diacetyllegionaminate; CMP-N,N'-diacetyllegionaminate; 2,4-Diacetamido-2,4,6-trideoxy-D-mannopyranose; GDP-4-amino-4,6-dideoxy-alpha-D-mannose; GDP-4-acetamido-4,6-dideoxy-alpha-D-mannose; 3-Deoxy-D-glycero-D-galacto-non-2-ulopyranosonate; N-Acetylmuramic acid alpha-1-phosphate; 3-Deoxy-D-glycero-D-galacto-non-2-ulopyranosonate 9-phosphate; CMP-3-deoxy-D-glycero-D-galacto-non-2-ulopyranosonate; alpha-D-Galactosamine 1-phosphate

Modules complete in this genome
* UDP-Gal biosynthesis, Gal => UDP-Gal (M00554)
* GDP-Man biosynthesis, Fru-6P => GDP-Man (M01000)

Related pathways
* Glycolysis / Gluconeogenesis; Pentose and glucuronate interconversions; Fructose and mannose metabolism; Galactose metabolism; Starch and sucrose metabolism; Polyketide sugar unit biosynthesis; Acarbose and validamycin biosynthesis; Lipopolysaccharide biosynthesis; Peptidoglycan biosynthesis
